1-deoxy-D-xylulose 5-phosphate biosynthesis in Lawsonella clevelandensis

Class: Metabolic intermediate biosynthesis. Proteins placed by automatic annotation (unreviewed entries).

Sub-pathway: 1-deoxy-D-xylulose 5-phosphate from D-glyceraldehyde 3-phosphate and pyruvate
Step 1 of 1: 1-deoxy-D-xylulose-5-phosphate synthase (EC 2.2.1.7). Genes: dxs_1 (LC603019_00134, A0A5E3ZVE7)
  D-glyceraldehyde 3-phosphate + pyruvate + H(+) = 1-deoxy-D-xylulose 5-phosphate + CO2 [RHEA:12605]
